ABCG1: predicted functional interactions
Reactome functional interaction network. Organism: Homo sapiens.

ABCG1 has a predicted functional interaction (classifier score) with ABCG4 (0.89), ABCG5 (0.89), SLC30A1 (0.89).